A KEGG organism pathway
Organism: Idiomarina piscisalsi (Prokaryotes > Bacteria > other Gammaproteobacteria > Idiomarina)
Genes are placed on KEGG's reference pathway by orthology. The organism may not use every step.

[Genes]
CEW91_02640: 5-formyltetrahydrofolate cyclo-ligase [K01934; EC 6.3.3.2]
CEW91_10210: diacylglycerol kinase [K00287; EC 1.5.1.3]
glyA (CEW91_03755): serine hydroxymethyltransferase [K00600; EC 2.1.2.1]
CEW91_10070: thymidylate synthase [K00560; EC 2.1.1.45]

Name of this pathway: Folate transport and metabolism - Idiomarina piscisalsi
KEGG pathway ipi04981
Class: Organismal Systems > Digestive system
